MapMan bin: RNA processing > organelle machinery > post-transcriptional gene expression regulation > plastidial transcript stability factor (HCF152)
Species: Durio zibethinus
Database: MapMan bin assignment (PLAZA 5.0)
Identifier: 16.11.5.4
Parent bin: RNA processing > organelle machinery > post-transcriptional gene expression regulation

Genes assigned to this bin (1):
- Duzib093G1875
